EMBL GEMs Nioella sediminis JS7 11: Arginine and proline metabolism
Organism: Nioella sediminis JS7 11
39 reactions and 41 genes.
The model file names no subsystems; reactions are grouped by the subsystem or pathway that their identifiers have in BiGG, VMH, KEGG or MetaCyc, so a group may be only a fragment of its pathway.

- N2-Acetyl-L-ornithine + H2O -> Acetate + Ornithine in the cytosol. Acetylornithine deacetylase (EC 3.5.1.16), encoded by WP_071689063.1.
- Carbamoyl phosphate + Ornithine <-> L-Citrulline + H+ + Phosphate in the cytosol. Ornithine carbamoyltransferase (EC 2.1.3.3), encoded by WP_071688810.1.
- L-Aspartate + ATP + L-Citrulline -> AMP + N(omega)-(L-Arginino)succinate + H+ + Diphosphate in the cytosol. Argininosuccinate synthase (EC 6.3.4.5), encoded by WP_071690320.1 or WP_071691984.1.
- N(omega)-(L-Arginino)succinate <-> L-Arginine + Fumarate in the cytosol. Argininosuccinate lyase (EC 4.3.2.1), encoded by WP_071689371.1.
- L-Arginine + Pyruvate <-> L-Alanine + 2-Oxoarginine in the cytosol. L Arginine pyruvate transaminase (EC 2.6.1.84), encoded by WP_071689876.1.
- H+ + 2-Oxoarginine -> CO2 + 4-Guanidinobutanal in the cytosol. Oxoarginine decarboxylase (EC 4.1.1.75), encoded by WP_071690605.1.
- H2O + NAD+ + 4-Guanidinobutanal -> 2 H+ + NADH + 4 Guanidinobutanoate in the cytosol. 4 Guanidinobutanoate (EC 1.2.1.54), encoded by WP_071689206.1.
- H2O + 4 Guanidinobutanoate -> 4-Aminobutanoate + Urea in the cytosol. 4-Guanidinobutanoate amidinohydrolase (EC 3.5.3.7), encoded by WP_071690406.1.
- 4-Aminobutanoate + 2-Oxoglutarate -> L-Glutamate + Succinic semialdehyde in the cytosol. 4-aminobutyrate transaminase (EC 2.6.1.19), encoded by WP_071688809.1 or WP_071690057.1.
- Acetyl-CoA + L-Glutamate -> N-Acetyl-L-glutamate + CoA + H+ in the cytosol. N-acetylglutamate synthase (EC 2.3.1.1), encoded by WP_083431471.1.
- N-Acetyl-L-glutamate + ATP -> N-Acetyl-L-glutamyl 5-phosphate + ADP in the cytosol. Acetylglutamate kinase (EC 2.7.2.8), encoded by WP_071689280.1.
- N-Acetyl-L-glutamate 5-semialdehyde + NADP+ + Phosphate <-> N-Acetyl-L-glutamyl 5-phosphate + H+ + NADPH in the cytosol. N-acetyl-g-glutamyl-phosphate reductase (EC 1.2.1.38), encoded by WP_071690306.1.
- N2-Acetyl-L-ornithine + 2-Oxoglutarate <-> N-Acetyl-L-glutamate 5-semialdehyde + L-Glutamate in the cytosol. Acetylornithine transaminase (EC 2.6.1.11), encoded by WP_071688809.1.
- N-Acetyl-L-glutamate 5-semialdehyde + H2O -> Acetate + L-Glutamate 5-semialdehyde in the cytosol. N-acetylornithine deacetylase, encoded by WP_071689063.1.
- L-Glutamate 5-semialdehyde -> 1-Pyrroline-5-carboxylate + H+ + H2O in the cytosol. L-glutamate 5-semialdehyde dehydratase (spontaneous), spontaneous (no gene).
- 1-Pyrroline-5-carboxylate + 2 H2O + NAD+ -> L-Glutamate + H+ + NADH in the cytosol. 1-pyrroline-5-carboxylate dehydrogenase (EC 1.5.1.12), encoded by WP_071689186.1.
- ATP + L-Glutamate -> ADP + L-Glutamate 5-phosphate in the cytosol. Glutamate 5-kinase (EC 2.7.2.11), encoded by WP_071689872.1.
- L-Glutamate 5-phosphate + H+ + NADPH -> L-Glutamate 5-semialdehyde + NADP+ + Phosphate in the cytosol. Glutamate-5-semialdehyde dehydrogenase (EC 1.2.1.41), encoded by WP_071689878.1.
- L-Glutamate + 2-keto-4-methylthiobutyrate -> 2-Oxoglutarate + L-Methionine in the cytosol. 2-keto-4-methylthiobutyrate transamination (EC 2.6.1.5, 2.6.1.57), encoded by WP_071690699.1.
- 2-Oxoglutarate + Ornithine -> L-Glutamate + L-Glutamate 5-semialdehyde in the cytosol. Ornithine transaminase (EC 2.6.1.13), encoded by WP_071688809.1.
- 2-Oxoglutarate + Putrescine -> 4-Aminobutanal + L-Glutamate in the cytosol. Putrescine Transaminase (EC 2.6.1.82), no gene assigned.
- 4-Aminobutanal + H2O + NAD+ -> 4-Aminobutanoate + 2 H+ + NADH in the cytosol. Aminobutyraldehyde dehydrogenase (EC 1.2.1.3), encoded by WP_071689199.1.
- 1-Pyrroline-5-carboxylate + 2 H+ + NADPH -> NADP+ + L-Proline in the cytosol. Pyrroline-5-carboxylate reductase (EC 1.5.1.2), encoded by WP_071688578.1.
- FAD + L-Proline -> 1-Pyrroline-5-carboxylate + FADH2 + H+ in the cytosol. Proline dehydrogenase (EC 1.5.99.8), encoded by WP_071689186.1.
- 1-Pyrroline-5-carboxylate + 2 H+ + NADH -> NAD+ + L-Proline in the cytosol. Pyrroline-5-carboxylate reductase(nadh) (EC 1.5.99.8), encoded by WP_071688578.1.
- H+ + NADH + Succinic semialdehyde <-> Gamma-hydroxybutyrate + NAD+ in the cytosol. Gamma-hydroxybutyrate dehydrogenase (NADH) (EC 1.1.1.61), encoded by WP_071690980.1.
- H2O + NAD+ + Succinic semialdehyde -> 2 H+ + NADH + Succinate in the cytosol. Succinate-semialdehyde dehydrogenase (NAD) (EC 1.2.1.24), encoded by WP_071689200.1 or WP_071690501.1 or WP_071690980.1.
- H2O + NADP+ + Succinic semialdehyde -> 2 H+ + NADPH + Succinate in the cytosol. Succinate-semialdehyde dehydrogenase (NADP) (EC 1.2.1.79), encoded by WP_071689200.1 or WP_071690501.1 or WP_071691351.1 or WP_071691500.1.
- Ornithine -> Ammonium + L-Proline in the cytosol. Ornithine cyclodeaminase (EC 4.3.1.12), encoded by WP_071690695.1 or WP_071691833.1 or WP_083431406.1.
- H+ + Ornithine -> CO2 + Putrescine in the cytosol. Ornithine Decarboxylase (EC 4.1.1.17), encoded by WP_071689168.1.
- S-Adenosylmethioninamine + Putrescine -> 5-Methylthioadenosine + H+ + Spermidine in the cytosol. Spermidine synthase (EC 2.5.1.16), encoded by WP_071690705.1.
- 5-Methylthioadenosine + Phosphate -> Adenine + 5-Methylthio-5-deoxy-D-ribose 1-phosphate in the cytosol. 5  methylthioadenosine phosphorylase (EC 2.4.2.28), encoded by WP_071688500.1.
- 5-Methylthio-5-deoxy-D-ribose 1-phosphate <-> 5-Methylthio-5-deoxy-D-ribulose 1-phosphate in the cytosol. 5-methylthioribose-1-phosphate isomerase (EC 5.3.1.23), encoded by WP_071690710.1.
- 5-Methylthio-5-deoxy-D-ribulose 1-phosphate -> H2O + 2,3-diketo-5-methylthio-1-phosphopentane in the cytosol. 5-Methylthio-5-deoxy-D-ribulose 1-phosphate dehydratase (EC 4.2.1.109), no gene assigned.
- 3 H2O + 2,3-diketo-5-methylthio-1-phosphopentane -> Formate + 6 H+ + Phosphate + 2-keto-4-methylthiobutyrate in the cytosol. 2 3 diketo 5 methylthio 1 phosphopentane degradation reaction, no gene assigned.
- S-Adenosyl-L-methionine + H+ -> S-Adenosylmethioninamine + CO2 in the cytosol. Adenosylmethionine decarboxylase (EC 4.1.1.50), encoded by WP_071690704.1.
- Agmatine + H2O -> Putrescine + Urea in the cytosol. Agmatinase (EC 3.5.3.11), encoded by WP_071688979.1 or WP_071690026.1 or WP_071690401.1.
- H2O + L-Prolinylglycine -> Glycine + L-Proline in the cytosol. Aminopeptidase (pro-gly), encoded by WP_071689672.1 or WP_071690295.1 or WP_071691134.1.
- 2 ATP + L-Glutamine + H2O + Bicarbonate -> 2 ADP + Carbamoyl phosphate + L-Glutamate + 2 H+ + Phosphate in the cytosol. Carbamoyl-phosphate synthase (glutamine-hydrolysing) (EC 6.3.5.5), encoded by WP_071688535.1 or WP_071690682.1 or (WP_071688535.1 and WP_071690682.1).

Genes: WP_071688809.1, WP_071690057.1, WP_071689199.1, WP_071689280.1, WP_083431471.1, WP_071689063.1, WP_071690704.1, WP_071688979.1, WP_071690026.1, WP_071690401.1, WP_071690306.1, WP_071689672.1, WP_071690295.1, WP_071691134.1, WP_071689371.1, WP_071690320.1, WP_071691984.1, WP_071689876.1, WP_071688535.1, WP_071690682.1, WP_071689878.1, WP_071689206.1, WP_071690980.1, WP_071689872.1, WP_071690406.1, WP_071688500.1, WP_071690710.1, WP_071690605.1, WP_071688810.1, WP_071690695.1, WP_071691833.1, WP_083431406.1, WP_071689168.1, WP_071689186.1, WP_071688578.1, WP_071690705.1, WP_071689200.1, WP_071690501.1, WP_071691351.1, WP_071691500.1, WP_071690699.1